Protein homeostasis > autophagy > phagophore expansion > ATG12-ATG5-ATG16 conjugation system > ATG12-conjugation E2 protein (ATG10)
Cenchrus purpureus, MapMan bin assignment (PLAZA 5.0)

Identifier: 19.3.3.3.4
Parent bin: Protein homeostasis > autophagy > phagophore expansion > ATG12-ATG5-ATG16 conjugation system

Genes assigned to this bin (2):
- GWHGAORA022406
- GWHGAORA062190
